Path2Models BMID000000141419: Folate biosynthesis
Organism: Plasmodium yoelii yoelii 17XNL
15 reactions and 5 genes.
The model assigns no subsystems; reactions are grouped by the KEGG pathway of their KEGG reaction, so a group may be only a fragment of its pathway. Arrows are two-way because the pipeline did not curate directions.

1. dihydrofolate:NAD+ oxidoreductase, EC 1.5.1.3
   H(+) + NADH(2-) + folate <-> dihydrofolate(2-) + NAD(+)  (intracellular)
   Genes: PY04370

2. 5,6,7,8-tetrahydrofolate:NAD+ oxidoreductase, EC 1.5.1.3
   H(+) + NADH(2-) + dihydrofolate(2-) <-> (6S)-5,6,7,8-tetrahydrofolate + NAD(+)  (intracellular)
   Genes: PY04370

3. 5,6,7,8-tetrahydrofolate:NAD+ oxidoreductase, EC 1.5.1.3
   2 H(+) + 2 NADH(2-) + folate <-> (6S)-5,6,7,8-tetrahydrofolate + 2 NAD(+)  (intracellular)
   Genes: PY04370

4. 5,6,7,8-tetrahydrofolate:NADP+ oxidoreductase, EC 1.5.1.3
   H(+) + dihydrofolate(2-) + NADPH <-> NADP(+) + (6S)-5,6,7,8-tetrahydrofolate  (intracellular)
   Genes: PY04370

5. dihydrofolate:NADP+ oxidoreductase, EC 1.5.1.3
   H(+) + NADPH + folate <-> dihydrofolate(2-) + NADP(+)  (intracellular)
   Genes: PY04370

6. 5,6,7,8-tetrahydrofolate:NADP+ oxidoreductase, EC 1.5.1.3
   2 H(+) + 2 NADPH + folate <-> 2 NADP(+) + (6S)-5,6,7,8-tetrahydrofolate  (intracellular)
   Genes: PY04370

7. chorismate:L-glutamine aminotransferase, EC 2.6.1.85
   chorismate(2-) + L-glutamine zwitterion <-> 4-amino-4-deoxychorismate(1-) + L-glutamate  (intracellular)
   Genes: PY04548

8. ATP:2-amino-4-hydroxy-6-hydroxymethyl-7,8-dihydropteridine 6'-pyrophosphotransferase, EC 2.7.6.3
   H(+) + 2-Amino-4-hydroxy-6-hydroxymethyl-7,8-dihydropteridine diphosphate + AMP <-> ATP + 2-amino-6-(hydroxymethyl)-7,8-dihydropteridin-4-ol  (intracellular)
   Genes: PY02226

9. 2-amino-4-hydroxy-6-hydroxymethyl-7,8-dihydropteridine:4-aminobenzoate 2-amino-4-hydroxydihydropteridine-6-methenyltransferase, EC 2.5.1.15
   H2O + 7,8-dihydropteroate <-> 4-aminobenzoate + 2-amino-6-(hydroxymethyl)-7,8-dihydropteridin-4-ol  (intracellular)
   Genes: PY02226

10. 2-amino-4-hydroxy-6-hydroxymethyl-7,8-dihydropteridine-diphosphate:4-aminobenzoate 2-amino-4-hydroxydihydropteridine-6-methenyltransferase, EC 2.5.1.15
   2-Amino-4-hydroxy-6-hydroxymethyl-7,8-dihydropteridine diphosphate + 4-aminobenzoate <-> diphosphate(3-) + 7,8-dihydropteroate  (intracellular)
   Genes: PY02226

11. 2-Amino-4-hydroxy-6-(erythro-1,2,3-trihydroxypropyl) dihydropteridine triphosphate hydrolase, EC 3.5.4.16
   H(+) + H2O + 7,8-dihydroneopterin 3'-triphosphate(4-) <-> 2,5-Diamino-6-(5'-triphosphoryl-3',4'-trihydroxy-2'-oxopentyl)- amino-4-oxopyrimidine  (intracellular)
   Genes: PY03300

12. 2,5-Diaminopyrimidine nucleoside triphosphate mutase, EC 3.5.4.16
   H(+) + triaminopyrimidine triphosphate <-> 2,5-Diamino-6-(5'-triphosphoryl-3',4'-trihydroxy-2'-oxopentyl)- amino-4-oxopyrimidine  (intracellular)
   Genes: PY03300

13. GTP 8,9-hydrolase, EC 3.5.4.16
   H(+) + H2O + GTP <-> Formamidopyrimidine nucleoside triphosphate  (intracellular)
   Genes: PY03300

14. formamidopyrimidine nucleoside triphosphate amidohydrolase, EC 3.5.4.16
   H2O + Formamidopyrimidine nucleoside triphosphate <-> 2 H(+) + formate + triaminopyrimidine triphosphate  (intracellular)
   Genes: PY03300

15. 2-Amino-4-hydroxy-6-(erythro-1,2,3-trihydroxypropyl) dihydropteridine triphosphate phosphohydrolase (alkaline optimum), EC 3.1.3.1
   3 H2O + 7,8-dihydroneopterin 3'-triphosphate(4-) <-> 2 H(+) + 3 phosphate + 7,8-dihydroneopterin  (intracellular)
   Genes: PY03421